L-tryptophan biosynthesis in Aureimonas fodinaquatilis

Class: Amino-acid biosynthesis. Proteins placed by automatic annotation (unreviewed entries).

Sub-pathway: L-tryptophan from chorismate
Step 1 of 5: anthranilate synthase (EC 4.1.3.27). Genes: FPY71_02655 (A0A5B0DYZ8)
  chorismate + L-glutamine = anthranilate + pyruvate + L-glutamate + H(+) [RHEA:21732]
Step 2 of 5: anthranilate phosphoribosyltransferase (EC 2.4.2.18). Genes: trpD (FPY71_08185, A0A5B0DY42)
  N-(5-phospho-beta-D-ribosyl)anthranilate + diphosphate = 5-phospho-alpha-D-ribose 1-diphosphate + anthranilate [RHEA:11768]
Step 3 of 5: phosphoribosylanthranilate isomerase (EC 5.3.1.24). Genes: trpF (FPY71_16550, A0A5B0DPW8)
  N-(5-phospho-beta-D-ribosyl)anthranilate = 1-(2-carboxyphenylamino)-1-deoxy-D-ribulose 5-phosphate [RHEA:21540]
Step 4 of 5: indole-3-glycerol-phosphate synthase (EC 4.1.1.48). Genes: trpC (FPY71_08190, A0A5B0DXK9)
  1-(2-carboxyphenylamino)-1-deoxy-D-ribulose 5-phosphate + H(+) = (1S,2R)-1-C-(indol-3-yl)glycerol 3-phosphate + CO2 + H2O [RHEA:23476]
Step 5 of 5: tryptophan synthase (EC 4.2.1.20). Genes: trpB (FPY71_16545, A0A5B0DNN5), trpA (FPY71_16540, A0A5B0DPU3)
  (1S,2R)-1-C-(indol-3-yl)glycerol 3-phosphate + L-serine = D-glyceraldehyde 3-phosphate + L-tryptophan + H2O [RHEA:10532]
